Organism: Rhizobium etli CFN 42. Proteins placed by automatic annotation (unreviewed entries).

Member: 3-hydroxyacyl-CoA dehydrogenase (EC 1.1.1.35). Genes: fadB2 (RHE_CH00559, Q2KCQ9)
  a (3S)-3-hydroxyacyl-CoA + NAD(+) = a 3-oxoacyl-CoA + NADH + H(+) [RHEA:22432]

Pathway: fatty acid beta-oxidation (lipid metabolism) in Rhizobium etli CFN 42.
